Organism: Weissella coleopterorum. Proteins placed by automatic annotation (unreviewed entries).

Other members. Genes: mvk (G7084_05630, A0A6G8B0H2)

Pathway: isopentenyl diphosphate biosynthesis via mevalonate pathway (isoprenoid biosynthesis) in Weissella coleopterorum.
